Organism: Caloramator quimbayensis. Proteins placed by automatic annotation (unreviewed entries).

Sub-pathway: L-isoleucine from 2-oxobutanoate
Step 1 of 4: acetolactate synthase (EC 2.2.1.6). Genes: SAMN05443428_10861 (A0A1T4XE34)
  2 pyruvate + H(+) = (2S)-2-acetolactate + CO2 [RHEA:25249]
Step 2 of 4: ketol-acid reductoisomerase (NADP(+)) (EC 1.1.1.86); ketol-acid reductoisomerase [NAD(P)(+)] (EC 1.1.1.383). Genes: ilvC (SAMN05443428_10859, A0A1T4XE23)
  (2R)-2,3-dihydroxy-3-methylbutanoate + NADP(+) = (2S)-2-acetolactate + NADPH + H(+) [RHEA:22068]
  (2R,3R)-2,3-dihydroxy-3-methylpentanoate + NADP(+) = (S)-2-ethyl-2-hydroxy-3-oxobutanoate + NADPH + H(+) [RHEA:13493]
Step 3 of 4: dihydroxy-acid dehydratase (EC 4.2.1.9). Genes: ilvD (SAMN05443428_10860, A0A1T4XE62)
  (2R)-2,3-dihydroxy-3-methylbutanoate = 3-methyl-2-oxobutanoate + H2O [RHEA:24809]
  (2R,3R)-2,3-dihydroxy-3-methylpentanoate = (S)-3-methyl-2-oxopentanoate + H2O [RHEA:27694]
Step 4 of 4: branched-chain-amino-acid transaminase (EC 2.6.1.42). Genes: ilvE (SAMN05443428_1178, A0A1T4XZN1)
  L-isoleucine + 2-oxoglutarate = (S)-3-methyl-2-oxopentanoate + L-glutamate [RHEA:24801]
  L-valine + 2-oxoglutarate = 3-methyl-2-oxobutanoate + L-glutamate [RHEA:24813]
  L-leucine + 2-oxoglutarate = 4-methyl-2-oxopentanoate + L-glutamate [RHEA:18321]

Pathway: L-isoleucine biosynthesis (amino-acid biosynthesis) in Caloramator quimbayensis.
